Pathway: One carbon pool by folate - Prescottella defluvii
KEGG pathway pdef00670
Organism: Prescottella defluvii (Prokaryotes > Bacteria > Actinomycetota > Prescottella)
Derived from the reference map by orthology, which does not show that the pathway is active here.
Only part of this genome's gene assignments is listed here.
Class: Metabolism > Metabolism of cofactors and vitamins

[Methionine degradation (module M00035, partly present)]
Step 1: L-Methionine => S-Adenosyl-L-methionine. Reaction R00177.
Step 2: S-Adenosyl-L-methionine => S-Adenosyl-L-homocysteine. Reaction R04858.
Step 3: S-Adenosyl-L-homocysteine => L-Homocysteine. S-Adenosyl-L-homocysteine + H2O <=> Adenosine + L-Homocysteine (R00192, EC 3.13.2.1). Catalysed by adenosylhomocysteinase: ahcY (P9209_11990).
Step 4: L-Serine + L-Homocysteine => L-Cystathionine. L-Serine + L-Homocysteine <=> L-Cystathionine + H2O (R01290, EC 4.2.1.22). Catalysed by cystathionine beta-synthase: P9209_25685.

[Further reactions]
  5,10-Methylenetetrahydrofolate <=> 5,10-Methenyltetrahydrofolate. 5,10-Methylenetetrahydrofolate + NADP+ <=> 5,10-Methenyltetrahydrofolate + NADPH (R01220, EC 1.5.1.5). Catalysed by methylenetetrahydrofolate dehydrogenase (NADP+) / methenyltetrahydrofolate cyclohydrolase: P9209_11370.
  5,10-Methenyltetrahydrofolate <=> 10-Formyltetrahydrofolate. 5,10-Methenyltetrahydrofolate + H2O <=> 10-Formyltetrahydrofolate + H+ (R01655, EC 3.5.4.9). Catalysed by methylenetetrahydrofolate dehydrogenase (NADP+) / methenyltetrahydrofolate cyclohydrolase: P9209_11370.
  Tetrahydrofolate <=> 5,10-Methylenetetrahydrofolate. [Protein]-S8-aminomethyldihydrolipoyllysine + Tetrahydrofolate <=> Dihydrolipoylprotein + 5,10-Methylenetetrahydrofolate + Ammonia (R04125, EC 2.1.2.10). Catalysed by glycine cleavage system T protein (aminomethyltransferase): gcvT (P9209_15050).
  5,10-Methylenetetrahydrofolate <=> Tetrahydrofolate. 5,10-Methylenetetrahydrofolate + dUMP + NADPH + H+ <=> Tetrahydrofolate + dTMP + NADP+ (R06613, EC 2.1.1.148). Catalysed by thymidylate synthase (FAD): thyX (P9209_21650).
  5,10-Methylenetetrahydrofolate => 5-Methyltetrahydrofolate. 5-Methyltetrahydrofolate + NAD+ <=> 5,10-Methylenetetrahydrofolate + NADH + H+ (R07168, EC 1.5.1.54). Catalysed by methylenetetrahydrofolate reductase (NADH): metF (P9209_15295).
  5,10-Methenyltetrahydrofolate => Folinic acid. Folinic acid <=> 5,10-Methenyltetrahydrofolate + H2O (R02300, EC 2.1.2.10). Catalysed by glycine cleavage system T protein (aminomethyltransferase): gcvT.
  5,10-Methenyltetrahydrofolate => Tetrahydrofolate. 5'-Phosphoribosylglycinamide + 5,10-Methenyltetrahydrofolate + H2O <=> 5'-Phosphoribosyl-N-formylglycinamide + Tetrahydrofolate (R04326, EC 2.1.2.2). Catalysed by phosphoribosylglycinamide formyltransferase 1: purN (P9209_26385).
  10-Formyltetrahydrofolate => Tetrahydrofolate. 10-Formyltetrahydrofolate + H2O <=> Formate + Tetrahydrofolate (R00944, EC 3.5.1.10). Catalysed by formyltetrahydrofolate deformylase: purU (P9209_09145).
  10-Formyltetrahydrofolate <=> Tetrahydrofolate. 10-Formyltetrahydrofolate + 5'-Phosphoribosylglycinamide <=> Tetrahydrofolate + 5'-Phosphoribosyl-N-formylglycinamide (R04325, EC 2.1.2.2). Catalysed by phosphoribosylglycinamide formyltransferase 1: purN.
  10-Formyltetrahydrofolate <=> Tetrahydrofolate. 10-Formyltetrahydrofolate + 1-(5'-Phosphoribosyl)-5-amino-4-imidazolecarboxamide <=> Tetrahydrofolate + 1-(5'-Phosphoribosyl)-5-formamido-4-imidazolecarboxamide (R04560, EC 2.1.2.3). Catalysed by phosphoribosylaminoimidazolecarboxamide formyltransferase / IMP cyclohydrolase: P9209_15675.

[Other genes on the map]
  lpdA (P9209_08940): dihydrolipoyl dehydrogenase [K00382; EC 1.8.1.4]
  gcvH (P9209_18085): glycine cleavage system protein GcvH [K02437]
